Organism: Syncephalastrum racemosum. Proteins placed by automatic annotation (unreviewed entries).

Other members. Genes: BCR43DRAFT_533043 (A0A1X2GZD7), BCR43DRAFT_445536 (A0A1X2H3G1), BCR43DRAFT_524082 (A0A1X2HGI9)

Pathway: L-alanine degradation via transaminase pathway (amino-acid degradation) in Syncephalastrum racemosum.
